L-methionine biosynthesis via de novo pathway in Plenodomus lingam JN3

Class: Amino-acid biosynthesis. Proteins placed by automatic annotation (unreviewed entries).

Sub-pathway: L-homoserine from L-aspartate
Step 3 of 3: homoserine dehydrogenase (EC 1.1.1.3). Genes: LEMA_P074730.1 (E5A8D9)
  L-homoserine + NADP(+) = L-aspartate 4-semialdehyde + NADPH + H(+) [RHEA:15761]

Not placed at a step:
Other members. Genes: LEMA_P045960.1 (E5R4C2)
